A KEGG organism pathway
Organism: Pseudodesulfovibrio piezophilus (Prokaryotes > Bacteria > Thermodesulfobacteriota > Pseudodesulfovibrio)
Genes are placed on KEGG's reference pathway by orthology. The organism may not use every step.

Reaction sequence 1 (genes listed for only part of it):
1) L-Glutamate => 4-Aminobutanoate. Reaction R00261. No gene is listed for this step.
2) 4-Aminobutanoate <=> Succinate semialdehyde. 4-Aminobutanoate + 2-Oxoglutarate <=> Succinate semialdehyde + L-Glutamate (R01648, EC 2.6.1.19). Catalysed by 4-aminobutyrate aminotransferase / (S)-3-amino-2-methylpropionate transaminase / 5-aminovalerate transaminase: gabT (BN4_20146).
3) Succinate semialdehyde => Succinate. Succinate semialdehyde + NAD+ + H2O <=> Succinate + NADH + H+ (R00713, EC 1.2.1.16). Catalysed by succinate-semialdehyde dehydrogenase / glutarate-semialdehyde dehydrogenase: gabD (BN4_11327). Alternatively: Succinate semialdehyde + NADP+ + H2O <=> Succinate + NADPH + H+ (R00714, EC 1.2.1.16, 1.2.1.79). Catalysed by succinate-semialdehyde dehydrogenase / glutarate-semialdehyde dehydrogenase: gabD.

Further reactions:
* L-Glutamate <=> Ammonia + 2-Oxoglutarate. L-Glutamate + NAD+ + H2O <=> 2-Oxoglutarate + Ammonia + NADH + H+ (R00243, EC 1.4.1.2). Catalysed by glutamate dehydrogenase: BN4_10854.
* L-Glutamate <=> Ammonia + 2-Oxoglutarate. L-Glutamate + NADP+ + H2O <=> 2-Oxoglutarate + Ammonia + NADPH + H+ (R00248, EC 1.4.1.13). Catalysed by glutamate synthase (NADPH) large chain: BN4_10071; glutamate synthase (NADPH) small chain: BN4_11987, BN4_20016.
* L-Glutamine + 2-Oxoglutarate => L-Glutamate. 2 L-Glutamate + NADP+ <=> L-Glutamine + 2-Oxoglutarate + NADPH + H+ (R00114, EC 1.4.1.13). Catalysed by glutamate synthase (NADPH) large chain: BN4_10071; glutamate synthase (NADPH) small chain: BN4_11987, BN4_20016.
* L-Glutamate => L-Glutamine. ATP + L-Glutamate + Ammonia <=> ADP + Orthophosphate + L-Glutamine (R00253, EC 6.3.1.2). Catalysed by glutamine synthetase: glnA (BN4_11556), glnA (BN4_12020).
* L-Glutamine => Ammonia + L-Glutamate. L-Glutamine + H2O <=> L-Glutamate + Ammonia (R00256, EC 3.5.1.2, 6.3.5.5). Catalysed by carbamoyl-phosphate synthase large subunit: carB (BN4_10900), BN4_12166; carbamoyl-phosphate synthase small subunit: carA (BN4_20439); phosphoribosylformylglycinamidine synthase subunit PurQ / glutaminase: purQ (BN4_10556).
* L-Glutamine => Carbamoyl phosphate. 2 ATP + L-Glutamine + HCO3- + H2O <=> 2 ADP + Orthophosphate + L-Glutamate + Carbamoyl phosphate (R00575, EC 6.3.5.5). Catalysed by carbamoyl-phosphate synthase large subunit: carB, BN4_12166; carbamoyl-phosphate synthase small subunit: carA.
* L-Glutamine => D-Glucosamine 6-phosphate. L-Glutamine + D-Fructose 6-phosphate <=> L-Glutamate + D-Glucosamine 6-phosphate (R00768, EC 2.6.1.16). Catalysed by glutamine---fructose-6-phosphate transaminase (isomerizing): BN4_11516.
* L-Glutamine => 5-Phosphoribosylamine. 5-Phosphoribosylamine + Diphosphate + L-Glutamate <=> L-Glutamine + 5-Phospho-alpha-D-ribose 1-diphosphate + H2O (R01072, EC 2.4.2.14). Catalysed by amidophosphoribosyltransferase: purF (BN4_10899).
* (S)-1-Pyrroline-5-carboxylate <=> L-Glutamate. (S)-1-Pyrroline-5-carboxylate + NAD+ + 2 H2O <=> L-Glutamate + NADH + H+ (R00707, EC 1.2.1.88). Catalysed by RHH-type transcriptional regulator, proline utilization regulon repressor / proline dehydrogenase / delta 1-pyrroline-5-carboxylate dehydrogenase: BN4_20509.
* (S)-1-Pyrroline-5-carboxylate <=> L-Glutamate. (S)-1-Pyrroline-5-carboxylate + NADP+ + 2 H2O <=> L-Glutamate + NADPH + H+ (R00708, EC 1.2.1.88). Catalysed by RHH-type transcriptional regulator, proline utilization regulon repressor / proline dehydrogenase / delta 1-pyrroline-5-carboxylate dehydrogenase: BN4_20509.
* Pyruvate => L-Alanine. L-Alanine + NAD+ + H2O <=> Pyruvate + Ammonia + NADH + H+ (R00396, EC 1.4.1.1). Catalysed by alanine dehydrogenase: ald (BN4_12435).
* L-Aspartate <=> Oxaloacetate. L-Aspartate + 2-Oxoglutarate <=> Oxaloacetate + L-Glutamate (R00355, EC 2.6.1.1). Catalysed by aspartate aminotransferase: aatA (BN4_12531); aspartate aminotransferase: yhdR (BN4_12775).
* L-Aspartate => Oxaloacetate. L-Aspartate + H2O + Oxygen <=> Oxaloacetate + Ammonia + Hydrogen peroxide (R00357, EC 1.4.3.16). Catalysed by L-aspartate oxidase: BN4_10458, nadB (BN4_11868).
* L-Asparagine => L-Aspartate. L-Asparagine + H2O <=> L-Aspartate + Ammonia (R00485, EC 3.5.1.1). Catalysed by L-asparaginase: BN4_12375.
* L-Aspartate => Fumarate. L-Aspartate <=> Fumarate + Ammonia (R00490, EC 4.3.1.1). Catalysed by aspartate ammonia-lyase: aspA (BN4_20315).
* L-Aspartate <=> L-Asparagine. ATP + L-Aspartate + L-Glutamine + H2O <=> AMP + Diphosphate + L-Asparagine + L-Glutamate (R00578, EC 6.3.5.4). Catalysed by asparagine synthase (glutamine-hydrolysing): BN4_12067, BN4_12189, BN4_12690.
* L-Aspartate => N6-(1,2-Dicarboxyethyl)-AMP. GTP + IMP + L-Aspartate <=> GDP + Orthophosphate + N6-(1,2-Dicarboxyethyl)-AMP (R01135, EC 6.3.4.4). Catalysed by adenylosuccinate synthase: purA (BN4_20299).
* N6-(1,2-Dicarboxyethyl)-AMP => Fumarate. N6-(1,2-Dicarboxyethyl)-AMP <=> Fumarate + AMP (R01083, EC 4.3.2.2). Catalysed by adenylosuccinate lyase: purB (BN4_11506).
* L-Aspartate => N-Carbamoyl-L-aspartate. Carbamoyl phosphate + L-Aspartate <=> Orthophosphate + N-Carbamoyl-L-aspartate (R01397, EC 2.1.3.2). Catalysed by aspartate carbamoyltransferase catalytic subunit: pyrB (BN4_11983).
* L-Aspartate => N-(L-Arginino)succinate. ATP + L-Citrulline + L-Aspartate <=> AMP + Diphosphate + N-(L-Arginino)succinate (R01954, EC 6.3.4.5). Catalysed by argininosuccinate synthase: argG (BN4_10844).
* N-(L-Arginino)succinate => Fumarate. N-(L-Arginino)succinate <=> Fumarate + L-Arginine (R01086, EC 4.3.2.1). Catalysed by argininosuccinate lyase: argH (BN4_10843).

The pathway described above: Alanine, aspartate and glutamate metabolism - Pseudodesulfovibrio piezophilus
KEGG pathway dpi00250
Class: Metabolism > Amino acid metabolism
